beta-Alanine metabolism - Limnospira platensis
KEGG pathway arp00410
Organism: Limnospira platensis (Prokaryotes > Bacteria > Cyanobacteriota > Limnospira)
Genes are placed on KEGG's reference pathway by orthology. The organism may not use every step.
Class: Metabolism > Metabolism of other amino acids

Reactions:
beta-Alanine => Pantothenate. ATP + (R)-Pantoate + beta-Alanine <=> AMP + Diphosphate + Pantothenate (R02473, EC 6.3.2.1). Catalysed by pantoate ligase / CMP/dCMP kinase: NIES39_O06380.
3-Aminopropanal => beta-Alanine. 3-Aminopropanal + NAD+ + H2O <=> beta-Alanine + NADH + H+ (R00904, EC 1.2.1.3). Catalysed by aldehyde dehydrogenase (NAD+): NIES39_A06340.
4-Aminobutyraldehyde => 4-Aminobutanoate. 4-Aminobutyraldehyde + NAD+ + H2O <=> 4-Aminobutanoate + NADH + H+ (R02549, EC 1.2.1.3). Catalysed by aldehyde dehydrogenase (NAD+): NIES39_A06340.

Compounds on the reference map, across all species:
Acetyl-CoA; L-Aspartate; Malonyl-CoA; beta-Alanine; Propanoyl-CoA; Uracil; L-Histidine; 3-Oxopropanoate; Spermidine; 4-Aminobutanoate; Malonate; Carnosine; 5,6-Dihydrouracil; 4-Aminobutyraldehyde; Spermine; Propynoate; Pantothenate; Propenoyl-CoA; 1,3-Diaminopropane; 3-Hydroxypropanoate; N-Acetyl-beta-alanine; beta-Alanyl-N(pi)-methyl-L-histidine; beta-Alanyl-CoA; 3-Ureidopropionate; D-4'-Phosphopantothenate; Quinolinate; beta-Alanyl-L-arginine; beta-Alanyl-L-lysine; 3-Aminopropanal; 3-Hydroxypropionyl-CoA; beta-Nitropropanoate; 3-Aminopropiononitrile

Related pathways:
Fatty acid biosynthesis; Pyrimidine metabolism; Alanine, aspartate and glutamate metabolism; Arginine and proline metabolism; Cyanoamino acid metabolism; Propanoate metabolism; Pantothenate and CoA biosynthesis
